Nitrotoluene degradation - Mycobacterium seoulense
KEGG pathway mseo00633
Organism: Mycobacterium seoulense (Prokaryotes > Bacteria > Actinomycetota > Mycobacterium)
Projected from a reference pathway through KEGG orthologs, so not all of it need apply to this organism.
Class: Metabolism > Xenobiotics biodegradation and metabolism

[Reactions]
* 2,4-Diamino-6-nitrotoluene <=> 2,4-Diamino-6-hydroxylaminotoluene (R08034, EC 1.12.99.6). Catalysed by hydrogenase large subunit: MSEO_05150; hydrogenase small subunit: MSEO_05170.
* 2,4-Diamino-6-nitrotoluene => 4-Acetamido-2-amino-6-nitrotoluene. 2,4-Diamino-6-nitrotoluene + Acetyl-CoA <=> 4-Acetamido-2-amino-6-nitrotoluene + CoA (R08036, EC 2.3.1.5). Catalysed by arylamine N-acetyltransferase: nat (MSEO_34500).
